Organism: Nocardioides eburneiflavus. Proteins placed by automatic annotation (unreviewed entries).

Sub-pathway: 5-phospho-alpha-D-ribose 1-diphosphate from D-ribose 5-phosphate (route I)
Step 1 of 1: ribose-phosphate diphosphokinase (EC 2.7.6.1). Genes: prs (EXE59_08350, A0A4Z1CP51)
  D-ribose 5-phosphate + ATP = 5-phospho-alpha-D-ribose 1-diphosphate + AMP + H(+) [RHEA:15609]

Pathway: 5-phospho-alpha-D-ribose 1-diphosphate biosynthesis (metabolic intermediate biosynthesis) in Nocardioides eburneiflavus.
